EMBL GEMs Rufibacter roseus CCM 8621: Inorganic Ion Transport and Metabolism
Organism: Rufibacter roseus CCM 8621
21 reactions and 11 genes.
The model file names no subsystems; reactions are grouped by the subsystem or pathway that their identifiers have in BiGG, VMH, KEGG or MetaCyc, so a group may be only a fragment of its pathway.

1. Calcium / sodium antiporter (1:1)
   Calcium [cytosol] + Sodium [periplasm] <-> Sodium [cytosol] + Calcium [periplasm]
   Genes: WP_066620194.1 or WP_066620937.1

2. Chloride transport out via proton antiport (2:1) (periplasm)
   H+ [cytosol] + 2 Chloride [periplasm] -> 2 Chloride [cytosol] + H+ [periplasm]
   Genes: WP_066621488.1

3. Cobalt (Co+2) transport out via proton antiport (periplasm)
   Co2+ [cytosol] + H+ [periplasm] -> H+ [cytosol] + Co2+ [periplasm]
   Genes: WP_066618136.1

4. Iron (II) transport via ABC system (periplasm)
   ATP [cytosol] + H2O [cytosol] + Fe2+ [periplasm] -> ADP [cytosol] + Fe2+ [cytosol] + H+ [cytosol] + Phosphate [cytosol]
   Genes: WP_066619803.1

5. Fe-enterobactin transport via ABC system (periplasm), EC 3.6.3.34
   ATP [cytosol] + H2O [cytosol] + Fe-enterobactin [periplasm] -> ADP [cytosol] + Fe-enterobactin [cytosol] + H+ [cytosol] + Phosphate [cytosol]

6. Fe-enterobactin reduction (Fe(III)-unloading)
   FADH2 + 2 Fe-enterobactin -> 2 Enterochelin + FAD + 2 Fe2+ + 2 H+  (cytosol)

7. Glycosyl transferase
   Enterochelin + UDPglucose -> H+ + UDP + Enterobactin monoglycosylated  (cytosol)

8. Glycosyl transferase
   UDPglucose + Enterobactin monoglycosylated -> H+ + UDP + Salmochelin-S4  (cytosol)

9. Magnesium (Mg+2) ABC transporter (ubtake, periplasm), EC 3.6.3.2
   ATP [cytosol] + H2O [cytosol] + Magnesium [periplasm] -> ADP [cytosol] + H+ [cytosol] + Magnesium [cytosol] + Phosphate [cytosol]
   Genes: WP_066616370.1 or WP_066618144.1 or WP_066621938.1

10. Manganese (Mn+2) transport out via proton antiport (periplasm)
   Mn2+ [cytosol] + H+ [periplasm] -> H+ [cytosol] + Mn2+ [periplasm]
   Genes: WP_066618136.1

11. Ammonia reversible transport (periplasm)
   Ammonium [periplasm] <-> Ammonium [cytosol]
   Genes: none (spontaneous)

12. Nickle (Ni+2) transport out via proton antiport (periplasm)
   Nickel [cytosol] + H+ [periplasm] -> H+ [cytosol] + Nickel [periplasm]
   Genes: WP_066618136.1

13. Nitrate transport in via nitrite antiport (periplasm)
   Nitrite [cytosol] + Nitrate [periplasm] -> Nitrate [cytosol] + Nitrite [periplasm]

14. Phosphate reversible transport via symport (periplasm)
   H+ [periplasm] + Phosphate [periplasm] <-> H+ [cytosol] + Phosphate [cytosol]
   Genes: WP_066622526.1

15. Salmochelin S4 transport secretion periplasm
   H+ [periplasm] + Salmochelin-S4 [periplasm] -> H+ [cytosol] + Salmochelin-S4 [extracellular space]

16. Sulfate transport via ABC system (periplasm), EC 3.6.3.25
   ATP [cytosol] + H2O [cytosol] + Sulfate [periplasm] -> ADP [cytosol] + H+ [cytosol] + Phosphate [cytosol] + Sulfate [cytosol]

17. Zinc (Zn+2) transport out via proton antiport (periplasm)
   Zinc [cytosol] + H+ [periplasm] -> H+ [cytosol] + Zinc [periplasm]
   Genes: WP_066618136.1

18. Cadmium (Cd+2) transport out via proton antiport (periplasm)
   Cadmium [cytosol] + H+ [periplasm] -> H+ [cytosol] + Cadmium [periplasm]
   Genes: WP_066618136.1

19. Cadmium (+2) transport in via permease (no H+)
   Cadmium [periplasm] -> Cadmium [cytosol]

20. Potassium transport in via proton symport (periplasm)
   H+ [periplasm] + Potassium [periplasm] -> H+ [cytosol] + Potassium [cytosol]
   Genes: WP_066616063.1

21. Potassium transport out via proton antiport (periplasm)
   Potassium [cytosol] + H+ [periplasm] -> H+ [cytosol] + Potassium [periplasm]
   Genes: WP_066622712.1

Genes: WP_066620194.1, WP_066620937.1, WP_066618136.1, WP_066621488.1, WP_066619803.1, WP_066616063.1, WP_066622712.1, WP_066616370.1, WP_066618144.1, WP_066621938.1, WP_066622526.1